LPS lipid A biosynthesis in Streptomyces tubercidicus

Class: Bacterial outer membrane biogenesis. Proteins placed by automatic annotation (unreviewed entries).

Member: UDP-N-acetylglucosamine diphosphorylase (EC 2.7.7.23); glucosamine-1-phosphate N-acetyltransferase (EC 2.3.1.157). Genes: glmU (Stube_40550, A0A640UVK0)
  N-acetyl-alpha-D-glucosamine 1-phosphate + UTP + H(+) = UDP-N-acetyl-alpha-D-glucosamine + diphosphate [RHEA:13509]
  alpha-D-glucosamine 1-phosphate + acetyl-CoA = N-acetyl-alpha-D-glucosamine 1-phosphate + CoA + H(+) [RHEA:13725]
